MapMan bin: RNA biosynthesis > organelle machineries > RNA polymerase activities > plastid-encoded RNA polymerase (PEP) complex > core components > RpoC1 core component
Species: Cyanidioschyzon merolae
Database: MapMan bin assignment (Mercator4 X4, Ensembl Plants 39)
Identifier: 15.9.1.2.1.3
Parent bin: RNA biosynthesis > organelle machineries > RNA polymerase activities > plastid-encoded RNA polymerase (PEP) complex > core components

Genes assigned to this bin (1):
- rpoC (DNA-directed RNA polymerase beta' chain)
